# Fndc4
Organism: Mus musculus (translated from human by orthology)
Evidence: text mining, prediction, high-throughput screens or automatic expansion of pathway diagrams; not curated as such by hand
Identifier: Q3TR08
Protein name: Fibronectin type III domain-containing protein 4

Text-mined or predicted regulation:
1. Transcription factors without a cited paper, each regulates transcription of Fndc4: Ctcf, Egr1 [PAZAR, DoRothEA confidence D]